Biotin metabolism in Acidovorax citrulli (strain AAC00-1)
Subsystem of Path2Models BMID000000140718, a genome-scale metabolic model of Acidovorax citrulli (strain AAC00-1). It holds 17 reactions and 19 genes.
The model assigns no subsystems; reactions are grouped by the KEGG pathway of their KEGG reaction, so a group may be only a fragment of its pathway. Arrows are two-way because the pipeline did not curate directions.

1. Biotinyl-5'-AMP:apo-[carboxylase] ligase (AMP-forming), EC 6.3.4.10, 6.3.4.11, 6.3.4.15, 6.3.4.9
   H(+) + AMP + Holo-[carboxylase] <-> biotinyl-5'-AMP + Apo-[carboxylase]  (intracellular)
   Genes: Aave_4629
   KEGG R05145

2. biotin:CoA ligase (AMP-forming), EC 6.2.1.11, 6.3.4.10, 6.3.4.11, 6.3.4.15, 6.3.4.9
   H(+) + ATP + biotin <-> diphosphate(3-) + biotinyl-5'-AMP  (intracellular)
   Genes: Aave_4629
   KEGG R01074

3. 6-Carboxyhyxanoate:CoA ligase (AMP-forming), EC 6.2.1.14
   diphosphate(3-) + AMP + pimeloyl-CoA(5-) <-> CoA + pimelate(2-) + ATP  (intracellular)
   Genes: MetaCyc_GI5W_3889_MONOMER
   KEGG R03209

4. 7,8-Diaminononanoate:carbon-dioxide cyclo-ligase, EC 6.3.3.3
   3 H(+) + dethiobiotin(1-) + ADP + phosphate <-> 7,8-diaminononanoate cation + CO(2) + ATP  (intracellular)
   Genes: Aave_3842 or MetaCyc_GI5W_3888_MONOMER
   KEGG R03182

5. 6-Carboxyhexanoyl-CoA:L-alanine C-carboxyhexanoyltransferase (decarboxylating), EC 2.3.1.47
   H(+) + L-alanine zwitterion + pimeloyl-CoA(5-) <-> 8-amino-7-oxononanoic acid zwitterion + CoA + CO(2)  (intracellular)
   Genes: Aave_3843 or MetaCyc_GI5W_3889_MONOMER
   KEGG R03210

6. S-Adenosyl-L-methionine:8-amino-7-oxononanoate aminotransferase, EC 2.6.1.62
   8-amino-7-oxononanoic acid zwitterion + S-adenosyl-L-methionine <-> 7,8-diaminononanoate cation + S-adenosyl-4-methylthio-2-oxobutanoate  (intracellular)
   Genes: Aave_3841 or MetaCyc_GI5W_3887_MONOMER
   KEGG R03231

7. RXN-11484.c, EC 2.3.1.47
   8-amino-7-oxononanoic acid zwitterion + CO(2) + holo-[acyl-carrier protein] <-> Pimelyl-[acyl-carrier protein] + L-alanine zwitterion  (intracellular)
   Genes: Aave_3843
   KEGG R10124

8. glutaryl-[acp]-methyl-ester:malonyl-[acyl-carrier protein] C-acyltransferase (decarboxylating), EC 2.3.1.179, 2.3.1.41
   CO(2) + holo-[acyl-carrier protein] + 3-Ketopimeloyl-[acp] methyl ester <-> carboxyacetyl-[acyl-carrier protein] + Glutaryl-[acp] methyl ester  (intracellular)
   Genes: Aave_3482 or Aave_4180 or Aave_1187
   KEGG R10119

9. glutaryl-[acp]-methyl-ester:NADP+ oxidoreductase, EC 1.3.1.10
   H(+) + NADPH + Enoylglutaryl-[acp] methyl ester <-> NADP(+) + Glutaryl-[acp] methyl ester  (intracellular)
   Genes: Aave_2051 or Aave_3255
   KEGG R10118

10. 3-hydroxyglutaryl-[acp]-methyl-ester:NADP+ oxidoreductase, EC 1.1.1.100
   H(+) + NADPH + 3-Ketoglutaryl-[acp] methyl ester <-> NADP(+) + 3-Hydroxyglutaryl-[acp] methyl ester  (intracellular)
   Genes: Aave_1080 or Aave_1185 or Aave_2660 or Aave_4512
   KEGG R10116

11. 3-hydroxyglutaryl-[acp]-methyl-ester hydro-lyase, EC 4.2.1.59
   H2O + Enoylglutaryl-[acp] methyl ester <-> 3-Hydroxyglutaryl-[acp] methyl ester  (intracellular)
   Genes: Aave_1834
   KEGG R10117

12. 3-hydroxypimeloyl-[acp]-methyl-ester:NADP+ oxidoreductase, EC 1.1.1.100
   H(+) + NADPH + 3-Ketopimeloyl-[acp] methyl ester <-> NADP(+) + 3-Hydroxypimeloyl-[acp] methyl ester  (intracellular)
   Genes: Aave_1080 or Aave_1185 or Aave_2660 or Aave_4512
   KEGG R10120

13. 3-hydroxypimeloyl-[acp]-methyl-ester hydro-lyase, EC 4.2.1.59
   H2O + Enoylpimeloyl-[acp] methyl ester <-> 3-Hydroxypimeloyl-[acp] methyl ester  (intracellular)
   Genes: Aave_1834
   KEGG R10121

14. pimelyl-[acyl-carrier protein]-methyl-ester:NADP+ oxidoreductase, EC 1.3.1.10
   H(+) + NADPH + Enoylpimeloyl-[acp] methyl ester <-> Pimelyl-[acyl-carrier protein] methyl ester + NADP(+)  (intracellular)
   Genes: Aave_2051 or Aave_3255
   KEGG R10122

15. S-adenosyl-L-methionine:malonyl-CoA O-methyltransferase, EC 2.1.1.197
   H(+) + S-adenosyl-L-homocysteine + Malonyl-[acp] methyl ester <-> S-adenosyl-L-methionine + carboxyacetyl-[acyl-carrier protein]  (intracellular)
   Genes: Aave_3908
   KEGG R09543

16. dethiobiotin:sulfur sulfurtransferase, EC 2.8.1.6
   2 H(+) + dethiobiotin(1-) + 2 S-adenosyl-L-methionine + 2 e(-) + a sulfur acceptor <-> biotin + 2 5'-deoxyadenosine + 2 L-methionine zwitterion  (intracellular)
   Genes: Aave_2518
   KEGG R01078

17. malonyl-[acyl-carrier protein]-methyl-ester:malonyl-[acyl-carrier protein] C-acyltransferase, EC 2.3.1.179, 2.3.1.41
   CO(2) + holo-[acyl-carrier protein] + 3-Ketoglutaryl-[acp] methyl ester <-> carboxyacetyl-[acyl-carrier protein] + Malonyl-[acp] methyl ester  (intracellular)
   Genes: Aave_3482 or Aave_4180 or Aave_1187
   KEGG R10115